Organism: Mus musculus (translated from human by orthology)

Regulation collected from pathway and interaction resources:
- Signalling regulators without a cited paper, each acts on [this gene product]: Mapk1 [iPTMnet]
- Esr1 (Estrogen receptor) regulates transcription of [this gene product] [HTRIdb; PMID 18414489]
- Phosphorylation at Thr398 by Mapk1 [PhosphoSite]
- Binding partners, no direction known: Atg2a [SPIKE; PMID 20562859]

Target: Atg2b
Identifier: Q80XK6
Protein name: Autophagy-related protein 2 homolog B